Aminobenzoate degradation - Streptomyces goshikiensis
KEGG pathway sgk00627
Organism: Streptomyces goshikiensis (Prokaryotes > Bacteria > Actinomycetota > Streptomyces)
Projected from a reference pathway through KEGG orthologs, so not all of it need apply to this organism.
Class: Metabolism > Xenobiotics biodegradation and metabolism

[Reactions]
- Anthranilate => Anthraniloyl-CoA. ATP + Anthranilate + CoA <=> AMP + Diphosphate + Anthraniloyl-CoA (R00982, EC 6.2.1.32). Catalysed by 2-aminobenzoate-CoA ligase: PET44_24815.
- Anthraniloyl-CoA => 2-Amino-5-oxocyclohex-1-enecarbonyl-CoA. Anthraniloyl-CoA + Oxygen + 2 NADH + 2 H+ <=> 2-Amino-5-oxocyclohex-1-enecarbonyl-CoA + H2O + 2 NAD+ (R03998, EC 1.14.13.40). Catalysed by anthraniloyl-CoA monooxygenase: PET44_24800.
- Anthraniloyl-CoA => 2-Amino-5-oxocyclohex-1-enecarbonyl-CoA. Anthraniloyl-CoA + Oxygen + 2 NADPH + 2 H+ <=> 2-Amino-5-oxocyclohex-1-enecarbonyl-CoA + H2O + 2 NADP+ (R03999, EC 1.14.13.40). Catalysed by anthraniloyl-CoA monooxygenase: PET44_24800.
- Benzoyl phosphate => Benzoate. Benzoyl phosphate + H2O <=> Benzoate + Orthophosphate (R01421, EC 3.6.1.7). Catalysed by acylphosphatase: PET44_23410.
- 4-Hydroxybenzaldehyde => 4-Hydroxybenzoate. 4-Hydroxybenzaldehyde + NAD+ + H2O <=> 4-Hydroxybenzoate + NADH + H+ (R01293, EC 1.2.1.28). Catalysed by benzaldehyde dehydrogenase (NAD): PET44_28155.
- 4-Hydroxyphenylglyoxylate => 4-Hydroxybenzaldehyde. 4-Hydroxyphenylglyoxylate <=> 4-Hydroxybenzaldehyde + CO2 (R02672, EC 4.1.1.7). Catalysed by benzoylformate decarboxylase: mdlC (PET44_32290), PET44_06225.
- Parathion => Paraoxon. Parathion + [Reduced NADPH---hemoprotein reductase] + Oxygen <=> Paraoxon + [Oxidized NADPH---hemoprotein reductase] + Sulfur + H2O (R05259, EC 1.14.14.1). Catalysed by cytochrome P450 / NADPH-cytochrome P450 reductase: PET44_28480.
- alpha-Oxo-benzeneacetic acid => Benzaldehyde. alpha-Oxo-benzeneacetic acid <=> Benzaldehyde + CO2 (R01764, EC 4.1.1.7). Catalysed by benzoylformate decarboxylase: mdlC, PET44_06225.
- Benzaldehyde => Benzoate. Benzaldehyde + NAD+ + H2O <=> Benzoate + NADH + H+ (R01419, EC 1.2.1.28). Catalysed by benzaldehyde dehydrogenase (NAD): PET44_28155.
- Phenol => 4-Hydroxybenzoate. 4-Hydroxybenzoate <=> Phenol + CO2 (R01238, EC 4.1.1.61). Catalysed by flavin prenyltransferase: PET44_18825.
- Crotonoyl-CoA => (S)-3-Hydroxybutanoyl-CoA. (S)-3-Hydroxybutanoyl-CoA <=> Crotonoyl-CoA + H2O (R03026, EC 4.2.1.17). Catalysed by enoyl-CoA hydratase: PET44_22760, PET44_27785.
- Benzamide => Benzoate. Benzamide + H2O <=> Benzoate + Ammonia (R05590, EC 3.5.1.4). Catalysed by amidase: PET44_28140, PET44_33725, PET44_33980.
